Enterobacter cloacae isolate SBP-8

Carbohydrate-active enzymes of this genome, by CAZy family (locus or protein name [GenBank protein]).
Taxonomy ID: 550
Lineage: cellular organisms; Bacteria; Pseudomonadati; Pseudomonadota; Gammaproteobacteria; Enterobacterales; Enterobacteriaceae; Enterobacter; complex; Enterobacter cloacae
Glycoside Hydrolases (GH) in 68 proteins; GlycosylTransferases (GT) in 33 proteins; Polysaccharide Lyases (PL) in 1 proteins; Carbohydrate Esterases (CE) in 5 proteins; Auxiliary Activitys (AA) in 1 proteins; Carbohydrate-Binding Modules (CBM) in 16 proteins

GH1 (6): BFJ73_06375 [AOE94844.1]; BFJ73_15985 [AOE96642.1]; BFJ73_16740 [AOE96786.1]; BFJ73_16515 [AOE96744.1]; BFJ73_14790 [AOE96425.1]; BFJ73_00240 [AOE93715.1]
GH2 (1): BFJ73_04760 (LacZ) [AOE94548.1]
GH3 (3): BFJ73_08595 [AOE95261.1]; BFJ73_07950 [AOE95138.1]; BFJ73_13590 [AOE96199.1]
GH4 (3): BFJ73_08380 [AOE95220.1]; BFJ73_00100 [AOE93689.1]; BFJ73_15015 [AOE96467.1]
GH5 (1): BFJ73_02520 [AOE94136.1]
GH8 (1): BFJ73_19800 [AOE97349.1]
GH13 (6): BFJ73_12785 [AOE96050.1]; BFJ73_10045 [AOE95535.1]; BFJ73_11215 [AOE95760.1]; BFJ73_00900 [AOE93842.1]; BFJ73_10500 [AOE95624.1]; BFJ73_02370 [AOE94113.1]
GH18 (1): BFJ73_08220 [AOE95189.1]
GH18+CBM5+CBM5 (1): BFJ73_06740 [AOE94914.1]
GH19+CBM73 (1): BFJ73_06750 [AOE94916.1]
GH20 (1): BFJ73_02390 [AOE94115.1]
GH23 (6): BFJ73_02995 [AOE94225.1]; BFJ73_15150 [AOE96493.1]; BFJ73_06745 [AOE94915.1]; BFJ73_12010 [AOE95905.1]; BFJ73_17045 [AOE96845.1]; BFJ73_21525 [AWG43843.1]
GH23+CBM50+CBM50 (1): BFJ73_03975 [AOE94407.1]
GH24 (2): BFJ73_19735 (fragment) [AOE97336.1]; BFJ73_17660 [AOE96962.1]
GH31 (3): BFJ73_06400 [AOE94848.1]; BFJ73_20655 [AOE97509.1]; BFJ73_00495 [AOE93763.1]
GH32 (2): BFJ73_13470 [AOE96175.1]; BFJ73_10590 [AOE95642.1]
GH33 (1): BFJ73_10280 [AOE95581.1]
GH36 (1): BFJ73_20525 [AOE97484.1]
GH37 (2): BFJ73_11990 [AOE95901.1]; BFJ73_19720 [AOE97333.1]
GH38 (1): BFJ73_05910 [AOE94759.1]
GH42 (1): BFJ73_07380 [AOE95033.1]
GH43 (1): BFJ73_03485 [AOE94319.1]
GH43+CBM91 (1): BFJ73_02460 [AOE94127.1]
GH53 (1): BFJ73_07375 [AOE95032.1]
GH65 (1): BFJ73_11180 [AOE95755.1]
GH73 (1): BFJ73_07815 [AOE95111.1]
GH77 (1): BFJ73_19325 [AOE97263.1]
GH88 (1): BFJ73_17315 [AOE96895.1]
GH102 (1): BFJ73_16390 [AOE96722.1]
GH103 (1): BFJ73_15905 [AOE96627.1]
GH105 (1): BFJ73_12440 [AOE97657.1]
GH127 (1): BFJ73_00830 [AOE93828.1]
GH154 (1): BFJ73_17325 [AOE96897.1]
GH186 (2): BFJ73_07655 (MdoG) [AOE95082.1]; BFJ73_10110 (MdoD) [AOE95548.1]
GHnc (3): BFJ73_00905 [AOE93843.1]; BFJ73_00130 [AOE93695.1]; BFJ73_07900 [AOE95128.1]
GT2 (7): BFJ73_00605 [AOE93785.1]; BFJ73_00615 [AOE93787.1]; BFJ73_17155 [AOE96866.1]; BFJ73_19645 [AOE97322.1]; BFJ73_19810 (BcsA) [AOE97351.1]; BFJ73_13265 [AOE96136.1]; BFJ73_13285 [AOE96140.1]
GT4 (4): BFJ73_00625 [AOE93789.1]; BFJ73_13240 [AOE96131.1]; BFJ73_13210 [AOE96125.1]; BFJ73_00620 [AOE93788.1]
GT5 (1): BFJ73_19370 [AOE97272.1]
GT9 (3): BFJ73_00645 [AOE93792.1]; BFJ73_00630 [AOE97569.1]; BFJ73_00650 [AOE93793.1]
GT19 (1): BFJ73_03840 [AOE94384.1]
GT20 (1): BFJ73_12560 [AOE96010.1]
GT26 (1): BFJ73_20100 [AOE97403.1]
GT28 (1): BFJ73_03385 [AOE94300.1]
GT30 (1): BFJ73_00610 [AOE93786.1]
GT35 (2): BFJ73_19365 [AOE97271.1]; BFJ73_19330 [AOE97264.1]
GT41 (1): BFJ73_12755 [AOE96044.1]
GT51 (4): BFJ73_03685 [AOE94354.1]; BFJ73_15000 [AOE96464.1]; BFJ73_19230 [AOE97244.1]; BFJ73_18375 [AOE97091.1]
GT56 (1): BFJ73_20110 [AOE97405.1]
GT83 (1): BFJ73_19630 [AOE97319.1]
GT119 (2): BFJ73_03380 [AOE94299.1]; BFJ73_05575 [AOE94701.1]
GT120 (1): BFJ73_20105 [AOE97404.1]
GTnc (1): BFJ73_13275 [AOE96138.1]
PL22 (1): BFJ73_16590 [AOE96759.1]
CE4 (1): BFJ73_07295 [AOE95017.1]
CE4+GH153 (1): BFJ73_17150 (PgaB) [AOE96865.1]
CE8 (1): BFJ73_06085 [AOE94788.1]
CE9 (1): BFJ73_05725 [AOE94722.1]
CE11 (1): BFJ73_03415 [AOE94306.1]
AA10+CBM73 (1): BFJ73_02395 [AOE94116.1]
CBM5 (1): BFJ73_17545 [AOE96941.1]
CBM34+GH13 (1): BFJ73_04445 [AOE94491.1]
CBM48+GH13 (3): BFJ73_10495 [AOE95623.1]; BFJ73_10505 [AOE95625.1]; BFJ73_19380 [AOE97274.1]
CBM50 (4): BFJ73_12350 [AOE95971.1]; BFJ73_16670 [AOE96772.1]; BFJ73_17310 [AOE96894.1]; BFJ73_16150 (NlpD) [AOE96675.1]
CBM96 (1): BFJ73_08775 [AOE95294.1]
CBMnc+GH13 (1): BFJ73_19385 [AOE97275.1]